Monobactam biosynthesis - Serratia marcescens WW4
KEGG pathway smw00261
Organism: Serratia marcescens WW4 (Prokaryotes > Bacteria > Enterobacteria > Serratia)
The steps and any description are KEGG's general ones. This genome's genes are matched to them by orthology.
Class: Metabolism > Biosynthesis of other secondary metabolites

## Reactions
  L-4-Hydroxyphenylglycine + L-Arginine + L-Serine => Nocardicin G. 5 ATP + 3 L-4-Hydroxyphenylglycine + L-Arginine + L-Serine + H2O <=> 5 AMP + 5 Diphosphate + Nocardicin G + L-4-Hydroxyphenylglycyl-L-arginine (R10880). Catalysed by MbtH protein: SMWW4_v1c03120, SMWW4_v1c24630.
  L-Aspartate => 4-Phospho-L-aspartate. ATP + L-Aspartate <=> ADP + 4-Phospho-L-aspartate (R00480, EC 2.7.2.4). Catalysed by aspartate kinase: lysC (SMWW4_v1c44470); bifunctional aspartokinase / homoserine dehydrogenase 1: thrA (SMWW4_v1c06750); bifunctional aspartokinase / homoserine dehydrogenase 2: metL (SMWW4_v1c47160).
  Sulfate => Adenylyl sulfate. ATP + Sulfate <=> Diphosphate + Adenylyl sulfate (R00529, EC 2.7.7.4). Catalysed by sulfate adenylyltransferase subunit 1: cysN (SMWW4_v1c07980); sulfate adenylyltransferase subunit 2: cysD (SMWW4_v1c07970).
  Pyruvate + L-Aspartate 4-semialdehyde => (2S,4S)-4-Hydroxy-2,3,4,5-tetrahydrodipicolinate. L-Aspartate 4-semialdehyde + Pyruvate <=> (2S,4S)-4-Hydroxy-2,3,4,5-tetrahydrodipicolinate + H2O (R10147, EC 4.3.3.7). Catalysed by 4-hydroxy-tetrahydrodipicolinate synthase: SMWW4_v1c22510, dapA (SMWW4_v1c36200).
  (2S,4S)-4-Hydroxy-2,3,4,5-tetrahydrodipicolinate => 2,3,4,5-Tetrahydrodipicolinate. 2,3,4,5-Tetrahydrodipicolinate + NAD+ + H2O <=> (2S,4S)-4-Hydroxy-2,3,4,5-tetrahydrodipicolinate + NADH + H+ (R04198, EC 1.17.1.8). Catalysed by 4-hydroxy-tetrahydrodipicolinate reductase: dapB (SMWW4_v1c06980).
  (2S,4S)-4-Hydroxy-2,3,4,5-tetrahydrodipicolinate => 2,3,4,5-Tetrahydrodipicolinate. 2,3,4,5-Tetrahydrodipicolinate + NADP+ + H2O <=> (2S,4S)-4-Hydroxy-2,3,4,5-tetrahydrodipicolinate + NADPH + H+ (R04199, EC 1.17.1.8). Catalysed by 4-hydroxy-tetrahydrodipicolinate reductase: dapB.
  Tabtoxinine-beta-lactam => N1-Acetyl-tabtoxinine-beta-lactam. Acetyl-CoA + Tabtoxinine-beta-lactam <=> CoA + N1-Acetyl-tabtoxinine-beta-lactam (R10893, EC 2.3.1.-). Catalysed by acetyltransferase: SMWW4_v1c02720.

## Other genes on the map
  asd (SMWW4_v1c45990): NAD(P)-binding aspartate-semialdehyde dehydrogenase [K00133; EC 1.2.1.11]
